# Helicobacter pylori F20

Carbohydrate-active enzymes of this genome, by CAZy family (locus or protein name [GenBank protein]).
Taxonomy ID: 210
Lineage: cellular organisms; Bacteria; Pseudomonadati; Campylobacterota; Epsilonproteobacteria; Campylobacterales; Helicobacteraceae; Helicobacter
Glycoside Hydrolases (GH) in 4 proteins; GlycosylTransferases (GT) in 30 proteins; Carbohydrate Esterases (CE) in 1 proteins; Carbohydrate-Binding Modules (CBM) in 1 proteins

GH23 (1): HPF20_0535 [BAW42342.1]
GH23+CBM50 (1): HPF20_1492 [BAW43299.1]
GH24 (1): HPF20_0891 (fragment) [BAW42697.1]
GH33 (1): HPF20_0472 [BAW42278.1]
GT2 (1): HPF20_1113 (WbyL) [BAW42919.1]
GT4 (1): HPF20_0273 (CapJ) [BAW42078.1]
GT8 (7): HPF20_1017 (fragment) [BAW42822.1]; HPF20_1315 [BAW43120.1]; HPF20_0201 (fragment) [BAW42004.1]; HPF20_1066 [BAW42871.1]; HPF20_1018 (RfaJ) (fragment) [BAW42823.1]; HPF20_0204 [BAW42009.1]; HPF20_0202 [BAW42006.1]
GT9 (4): HPF20_1221 [BAW43027.1]; HPF20_0948 (RfaC) [BAW42754.1]; HPF20_1133 [BAW42939.1]; HPF20_0775 [BAW42581.1]
GT10 (2): HPF20_0232 [BAW42037.1]; HPF20_0541 (fragment) [BAW42349.1]
GT11 (2): HPF20_1105 (fragment) [BAW42911.1]; HPF20_1104 (fragment) [BAW42909.1]
GT19 (1): HPF20_0756 [BAW42562.1]
GT25 (4): HPF20_0719 [BAW42526.1]; HPF20_0697 [BAW42504.1]; HPF20_0510 (fragment) [BAW42316.1]; HPF20_0509 [BAW42315.1]
GT28 (1): HPF20_0155 (MurG) [BAW41958.1]
GT30 (1): HPF20_0309 [BAW42114.1]
GT51 (1): HPF20_0489 [BAW42295.1]
GT82 (1): HPF20_1008 [BAW42813.1]
GT119 (2): HPF20_0631 (MreB) [BAW42438.1]; HPF20_1481 [BAW43288.1]
GT121 (1): HPF20_0823 [BAW42629.1]
GTnc (1): HPF20_0903 (fragment) [BAW42709.1]
CE11 (1): HPF20_0837 (LpxC) [BAW42643.1]